# Multi-process regulation > UPR (Unfolded Protein Response) signalling > S1P/S2P-bZIP17/28 pathway > transcription factor (bZIP17/28)

Organism: Acer truncatum
Source: MapMan bin assignment (PLAZA 5.0)

Genes assigned to this bin (1):
- Atru.chr1.1410

Identifier: 27.11.2.3
Parent bin: Multi-process regulation > UPR (Unfolded Protein Response) signalling > S1P/S2P-bZIP17/28 pathway
